CDP-diacylglycerol biosynthesis in Brucella grignonensis

Class: Phospholipid metabolism. Proteins placed by automatic annotation (unreviewed entries).

Sub-pathway: CDP-diacylglycerol from sn-glycerol 3-phosphate
Step 3 of 3: phosphatidate cytidylyltransferase (EC 2.7.7.41). Genes: CEV33_0187 (A0A256FLE4)
  a 1,2-diacyl-sn-glycero-3-phosphate + CTP + H(+) = a CDP-1,2-diacyl-sn-glycerol + diphosphate [RHEA:16229]
